A KEGG organism pathway
Organism: Tremella mesenterica (Eukaryotes > Fungi > Basidiomycetes > Tremellomycetes)
Projected from a reference pathway through KEGG orthologs, so not all of it need apply to this organism.

## Interactions and regulation (reference wiring, genes placed by orthology)
Key: -> activation, -| inhibition, => induced expression, =| repressed expression, --- binding, -+- dissociation, ..> indirect effect, -/- lost interaction, ... state change.
TREMEDRAFT_62922 [PXN] -| TREMEDRAFT_70641 [ARF6]
TREMEDRAFT_70641 [ARF6] -> TREMEDRAFT_35867 [RAC1]/TREMEDRAFT_36812 [RAC1]
TREMEDRAFT_72246 [WASL] -> TREMEDRAFT_68010 [ARPC5] group (TREMEDRAFT_68010 [ARPC5], TREMEDRAFT_60803 [ARPC4], TREMEDRAFT_67573 [ARPC3], TREMEDRAFT_57929 [ARPC1A_B], TREMEDRAFT_24614 [ACTR2], TREMEDRAFT_72213 [ARPC2]) (indirect effect)
TREMEDRAFT_44655 [RHOA]/TREMEDRAFT_35867 [RAC1]/TREMEDRAFT_36812 [RAC1] -> TREMEDRAFT_62922 [PXN] (indirect effect)
TREMEDRAFT_58957 [PRKCA] -> TREMEDRAFT_57059 [P38]; TREMEDRAFT_24538 [ERK]/TREMEDRAFT_30363 [ERK] (indirect effect)

## Genes
TREMEDRAFT_44001: hypothetical protein [K07374]
TREMEDRAFT_36690: hypothetical protein [K07375]
TREMEDRAFT_72677: hypothetical protein [K07375]
TREMEDRAFT_35849: hypothetical protein [K10418]
TREMEDRAFT_44655: hypothetical protein [K04513]
TREMEDRAFT_39272: hypothetical protein [K04393]
TREMEDRAFT_35867: hypothetical protein [K04392]
TREMEDRAFT_36812: hypothetical protein [K04392]
TREMEDRAFT_29426: hypothetical protein [K03083; EC 2.7.11.26]
TREMEDRAFT_72246: hypothetical protein [K23612]
TREMEDRAFT_68898: hypothetical protein [K10352]
TREMEDRAFT_33743: hypothetical protein [K12757]
TREMEDRAFT_62922: hypothetical protein [K05760]
TREMEDRAFT_70641: hypothetical protein [K07941]
TREMEDRAFT_24614: hypothetical protein [K17260]
TREMEDRAFT_57929: hypothetical protein [K05757]
TREMEDRAFT_72213: hypothetical protein [K05758]
TREMEDRAFT_67573: hypothetical protein [K05756]
TREMEDRAFT_60803: hypothetical protein [K05755]
TREMEDRAFT_68010: hypothetical protein [K05754]
TREMEDRAFT_58957: hypothetical protein [K02677; EC 2.7.11.13]
TREMEDRAFT_57059: hypothetical protein [K04441; EC 2.7.11.24]
TREMEDRAFT_24538: hypothetical protein [K04371; EC 2.7.11.24]
TREMEDRAFT_30363: hypothetical protein [K04371; EC 2.7.11.24]
TREMEDRAFT_72894: hypothetical protein [K06276; EC 2.7.11.1]
TREMEDRAFT_62789: hypothetical protein [K04353]

Name of this pathway: IgSF CAM signaling - Tremella mesenterica
KEGG pathway tms04517
